DTTP biosynthesis in Finegoldia magna ATCC 29328

Class: Pyrimidine metabolism. Proteins placed by automatic annotation (unreviewed entries).

Member: thymidylate synthase (FAD) (EC 2.1.1.148). Genes: thyX (FMG_0416, B0S0W4)
  dUMP + (6R)-5,10-methylene-5,6,7,8-tetrahydrofolate + NADPH + H(+) = dTMP + (6S)-5,6,7,8-tetrahydrofolate + NADP(+) [RHEA:29043]
